Organism: Oryza sativa Kitaake
Source: MapMan bin assignment (PLAZA 5.0)

Genes assigned to this bin (3):
- OsKitaake02g255400
- OsKitaake11g029200
- OsKitaake12g033850

MapMan bin: Protein homeostasis > ubiquitin-proteasome system > ubiquitin-fold protein conjugation > HUB conjugation > ubiquitin-fold protein (HUB)
Identifier: 19.2.2.4.1
Parent bin: Protein homeostasis > ubiquitin-proteasome system > ubiquitin-fold protein conjugation > HUB conjugation
